L-proline biosynthesis in Glycomyces artemisiae

Class: Amino-acid biosynthesis. Proteins placed by automatic annotation (unreviewed entries).

Sub-pathway: L-proline from L-glutamate 5-semialdehyde
Step 1 of 1: pyrroline-5-carboxylate reductase (EC 1.5.1.2). Genes: proC (B0I28_11377, A0A2T0UAX3), proC (B0I28_10578, A0A2T0UKA1)
  L-proline + NADP(+) = (S)-1-pyrroline-5-carboxylate + NADPH + 2 H(+) [RHEA:14109]
  L-proline + NAD(+) = (S)-1-pyrroline-5-carboxylate + NADH + 2 H(+) [RHEA:14105]

Not placed at a step:
Other members. Genes: B0I28_101658 (A0A2T0UWM9)
